NAD Metabolism in Dyadobacter crusticola DSM 16708
Subsystem of EMBL GEMs Dyadobacter crusticola DSM 16708, a genome-scale metabolic model of Dyadobacter crusticola DSM 16708. It holds 3 reactions and 3 genes.
The model file names no subsystems; reactions are grouped by the subsystem or pathway that their identifiers have in BiGG, VMH, KEGG or MetaCyc, so a group may be only a fragment of its pathway.

1. Nicotinamide ribonucleotide phosphohydrolase (NMNHYD), EC 3.1.3.5
   H2O + NMN -> Phosphate + N Ribosylnicotinamide C11H15N2O5  (cytosol)
   Genes: WP_031527042.1 or WP_031527181.1 or WP_084165668.1

2. Nicotinate D-ribonucleotide synthase (ATP) (NICRNS), EC 2.7.1.173
   ATP + Nicotinate D-ribonucleoside -> ADP + H+ + Nicotinate D-ribonucleotide  (cytosol)
   Genes: WP_031527181.1

3. 5'-nucleotidase (NT5C), EC 3.1.3.5
   H2O + Nicotinate D-ribonucleotide -> Phosphate + Nicotinate D-ribonucleoside  (cytosol)
   Genes: WP_031527042.1 or WP_084165668.1

Genes: WP_031527181.1, WP_031527042.1, WP_084165668.1